MapMan bin: Protein homeostasis > ubiquitin-proteasome system > ubiquitin-fold protein conjugation > UFM conjugation > UFM-ligase E3 protein
Species: Vanilla planifolia
Database: MapMan bin assignment (PLAZA 5.0)
Identifier: 19.2.2.6.4
Parent bin: Protein homeostasis > ubiquitin-proteasome system > ubiquitin-fold protein conjugation > UFM conjugation

Genes assigned to this bin (1):
- HPP92_025619
